Organism: Colletotrichum musicola. Proteins placed by automatic annotation (unreviewed entries).

Sub-pathway: L-ornithine and urea from L-arginine
Step 1 of 1: arginase (EC 3.5.3.1). Genes: CMUS01_04598 (A0A8H6KWM2)
  L-arginine + H2O = urea + L-ornithine [RHEA:20569]

Pathway: urea cycle (nitrogen metabolism) in Colletotrichum musicola.
